Organism: Ferrigenium kumadai An22, genome GCF_018324385.1 (Betaproteobacteria); 15 of 15 orthologous groups of one pathway present.

- AccA, Acetyl-CoA carboxylase alpha subunit (COG0825; EC 6.4.1.2): FGKAn22_RS07890 (WP_212785107.1, 322 aa)
  hydrogencarbonate + acetyl-CoA + ATP = malonyl-CoA + ADP + phosphate + H(+)
- AccB, Biotin carboxyl carrier protein (COG0511): FGKAn22_RS11740 (WP_212785817.1, 150 aa)
- AccC, Biotin carboxylase (COG0439; EC 6.3.4.14): FGKAn22_RS11745 (WP_212785818.1, 451 aa)
  N(6)-biotinyl-L-lysyl-[protein] + hydrogencarbonate + ATP = N(6)-carboxybiotinyl-L-lysyl-[protein] + ADP + phosphate + H(+)
- AccD, Acetyl-CoA carboxylase beta subunit (COG0777; EC 6.4.1.2): FGKAn22_RS04290 (WP_212786746.1, 294 aa)
  hydrogencarbonate + acetyl-CoA + ATP = malonyl-CoA + ADP + phosphate + H(+)
- FabD, Malonyl CoA-acyl carrier protein transacylase (COG0331; EC 2.3.1.39): FGKAn22_RS06640 (WP_212784844.1, 310 aa)
  holo-[ACP] + malonyl-CoA = malonyl-[ACP] + CoA
- FabH, 3-oxoacyl-[acyl-carrier-protein] synthase III (COG0332; EC 2.3.1.41;EC 2.3.1.180): FGKAn22_RS06645 (WP_212784845.1, 319 aa)
  a fatty acyl-[ACP] + malonyl-[ACP] + H(+) = a 3-oxoacyl-[ACP] + holo-[ACP] + CO2; malonyl-[ACP] + acetyl-CoA + H(+) = 3-oxobutanoyl-[ACP] + CO2 + CoA
- FabG, 3-oxoacyl-[acyl-carrier-protein] reductase (COG1028; EC 1.1.1.100): FGKAn22_RS01010 (WP_212786144.1, 246 aa), FGKAn22_RS04125 (WP_212786716.1, 273 aa), FGKAn22_RS06635 (WP_212784843.1, 247 aa), FGKAn22_RS10515 (WP_212785593.1, 268 aa)
  a (3R)-hydroxyacyl-[ACP] + NADP(+) = a 3-oxoacyl-[ACP] + NADPH + H(+)
- FabA, 3-hydroxymyristoyl/3-hydroxydecanoyl-[acyl carrier protein] dehydratase (COG0764; EC 4.2.1.59): FGKAn22_RS06130 (WP_246487473.1, 149 aa)
  a (3R)-hydroxyacyl-[ACP] = a (2E)-enoyl-[ACP] + H2O
- FabI, Enoyl-[acyl-carrier-protein] reductase (COG0623; EC 1.3.1.9): FGKAn22_RS06900 (WP_212784894.1, 262 aa)
  a 2,3-saturated acyl-[ACP] + NAD(+) = a (2E)-enoyl-[ACP] + NADH + H(+)
- FabB, 3-oxoacyl-[acyl-carrier-protein] synthase (COG0304; EC 2.3.1.41): FGKAn22_RS01350 (WP_212786203.1, 413 aa), FGKAn22_RS06590 (WP_212784835.1, 410 aa)
  a fatty acyl-[ACP] + malonyl-[ACP] + H(+) = a 3-oxoacyl-[ACP] + holo-[ACP] + CO2
- PaaJ, Acetyl-CoA acetyltransferase (COG0183; EC 2.3.1.9): FGKAn22_RS04155 (WP_212786721.1, 399 aa)
  2 acetyl-CoA = acetoacetyl-CoA + CoA
- FadB, 3-hydroxyacyl-CoA dehydrogenase (COG1250; EC 1.1.1.35): FGKAn22_RS04145 (WP_212786719.1, 833 aa)
  a (3S)-3-hydroxyacyl-CoA + NAD(+) = a 3-oxoacyl-CoA + NADH + H(+)
- CaiD, Enoyl-CoA hydratase/carnithine racemase (COG1024; EC 4.2.1.17;EC 4.2.1.149): FGKAn22_RS04145 (WP_212786719.1, 833 aa), FGKAn22_RS08455 (WP_212785216.1, 569 aa)
  (1) a 4-saturated-(3S)-3-hydroxyacyl-CoA = a (3E)-enoyl-CoA + H2O. (2) a (3S)-3-hydroxyacyl-CoA = a (2E)-enoyl-CoA + H2O; (R)-carnitinyl-CoA = crotonobetainyl-CoA + H2O
- CaiA, Acyl-CoA dehydrogenase (COG1960; EC 1.3.99.-): FGKAn22_RS04120 (WP_212786715.1, 810 aa)
- AcpP, Acyl carrier protein (COG0236): FGKAn22_RS01355 (WP_212786204.1, 82 aa), FGKAn22_RS06595 (WP_212784836.1, 77 aa), FGKAn22_RS09320 (WP_246487381.1, 948 aa)

Pathway or system: Fatty acids biosynthesis.
